Target: Trmt10c
Organism: Mus musculus (translated from human by orthology)
Evidence: text mining, prediction, high-throughput screens or automatic expansion of pathway diagrams; not curated as such by hand
Identifier: Q3UFY8
Protein name: tRNA methyltransferase 10 homolog C

Text-mined or predicted regulation:
- Transcription factors without a cited paper, each regulates transcription of Trmt10c: Cebpa, Ets1, Foxa1, Gata3, Hnf4a, Runx1, Stat1 [PAZAR, DoRothEA confidence D]; Gabpa [ENCODE-proximal]